# Pentose phosphate pathway - Paenimyroides aestuarii
KEGG pathway paae00030
Organism: Paenimyroides aestuarii (Prokaryotes > Bacteria > Bacteroidota > Paenimyroides)
Genes are placed on KEGG's reference pathway by orthology. The organism may not use every step.
Class: Metabolism > Carbohydrate metabolism

The pentose phosphate pathway is a process of glucose turnover that produces NADPH as reducing equivalents and pentoses as essential parts of nucleotides. There are two different phases in the pathway. One is irreversible oxidative phase in which glucose-6P is converted to ribulose-5P by oxidative decarboxylation, and NADPH is generated. The other is reversible non-oxidative phase in which phosphorylated sugars are interconverted to generate xylulose-5P, ribulose-5P, and ribose-5P. Phosphoribosyl pyrophosphate (PRPP) formed from ribose-5P is an activated compound used in the biosynthesis of histidine and purine/pyrimidine nucleotides. This pathway map also shows the Entner-Doudoroff pathway where 6-P-gluconate is dehydrated and then cleaved into pyruvate and glyceraldehyde-3P.

Pentose phosphate pathway, non-oxidative phase, fructose-6P => ribose-5P (module M00007, complete in this genome):
Step 1: D-Fructose 6-phosphate + D-Glyceraldehyde 3-phosphate <=> D-Erythrose 4-phosphate + D-Xylulose 5-phosphate (R01067, EC 2.2.1.1). Catalysed by transketolase: NPX36_13505, NPX36_13515.
Step 2: D-Erythrose 4-phosphate + D-Fructose 6-phosphate <=> Sedoheptulose 7-phosphate + D-Glyceraldehyde 3-phosphate. Sedoheptulose 7-phosphate + D-Glyceraldehyde 3-phosphate <=> D-Erythrose 4-phosphate + D-Fructose 6-phosphate (R08575, EC 2.2.1.2). Catalysed by transaldolase: fsa (NPX36_13585).
Step 3: Sedoheptulose 7-phosphate + D-Glyceraldehyde 3-phosphate <=> D-Ribose 5-phosphate + D-Xylulose 5-phosphate (R01641, EC 2.2.1.1). Catalysed by transketolase: NPX36_13505, NPX36_13515.
Step 4: D-Xylulose 5-phosphate <=> D-Ribulose 5-phosphate. D-Ribulose 5-phosphate <=> D-Xylulose 5-phosphate (R01529, EC 5.1.3.1). Catalysed by ribulose-phosphate 3-epimerase: rpe (NPX36_07035).
Step 5: D-Ribulose 5-phosphate <=> D-Ribose 5-phosphate. D-Ribose 5-phosphate <=> D-Ribulose 5-phosphate (R01056, EC 5.3.1.6). Catalysed by ribose 5-phosphate isomerase B: rpiB (NPX36_05095).

Pentose phosphate pathway (Pentose phosphate cycle) (module M00004, partly present):
Step 1: beta-D-Glucose 6-phosphate => D-Glucono-1,5-lactone 6-phosphate. Reaction R02736 or R10907. No gene is listed for this step.
Step 2: D-Glucono-1,5-lactone 6-phosphate => 6-Phospho-D-gluconate. Reaction R02035. No gene is listed for this step.
Step 3: 6-Phospho-D-gluconate => D-Ribulose 5-phosphate. Reaction R01528 or R10221. No gene is listed for this step.
Step 4: D-Ribulose 5-phosphate <=> D-Xylulose 5-phosphate. Reaction R01529 (rpe), as in step 4 of module M00007.
Step 5: From the product of step 3: D-Ribulose 5-phosphate <=> D-Ribose 5-phosphate. Reaction R01056 (rpiB), as in step 5 of module M00007.
Step 6: D-Ribose 5-phosphate + D-Xylulose 5-phosphate <=> Sedoheptulose 7-phosphate + D-Glyceraldehyde 3-phosphate. Reaction R01641 (NPX36_13505, NPX36_13515), as in step 3 of module M00007.
Step 7: Sedoheptulose 7-phosphate + D-Glyceraldehyde 3-phosphate <=> D-Erythrose 4-phosphate + D-Fructose 6-phosphate. Reaction R08575 (fsa), as in step 2 of module M00007.
Step 8: D-Erythrose 4-phosphate + D-Xylulose 5-phosphate <=> D-Fructose 6-phosphate + D-Glyceraldehyde 3-phosphate. Reaction R01067 (NPX36_13505, NPX36_13515), as in step 1 of module M00007.
Step 9: D-Fructose 6-phosphate <=> alpha-D-Glucose 6-phosphate. alpha-D-Glucose 6-phosphate <=> D-Fructose 6-phosphate (R13199, EC 5.3.1.9). Catalysed by glucose-6-phosphate isomerase: pgi (NPX36_04025).
Step 10: alpha-D-Glucose 6-phosphate <=> beta-D-Glucose 6-phosphate (R02739, EC 5.3.1.9). Catalysed by glucose-6-phosphate isomerase: pgi.

Formaldehyde assimilation, ribulose monophosphate pathway (module M00345, partly present):
Step 1: D-Ribulose 5-phosphate + Formaldehyde <=> D-arabino-Hex-3-ulose 6-phosphate. Reaction R05338. No gene is listed for this step.
Step 2: D-arabino-Hex-3-ulose 6-phosphate <=> D-Fructose 6-phosphate. Reaction R05339. No gene is listed for this step.
Step 3: D-Fructose 6-phosphate => D-Fructose 1,6-bisphosphate. ATP + D-Fructose 6-phosphate <=> ADP + D-Fructose 1,6-bisphosphate (R00756, EC 2.7.1.11). Catalysed by 6-phosphofructokinase 1: pfkA (NPX36_11885).
Step 4: D-Fructose 1,6-bisphosphate <=> D-Glyceraldehyde 3-phosphate. D-Fructose 1,6-bisphosphate <=> Glycerone phosphate + D-Glyceraldehyde 3-phosphate (R01068, EC 4.1.2.13). Catalysed by fructose-bisphosphate aldolase, class II: fbaA (NPX36_09720).

Further reactions:
D-Ribose 5-phosphate <=> 5-Phospho-alpha-D-ribose 1-diphosphate. ATP + D-Ribose 5-phosphate <=> AMP + 5-Phospho-alpha-D-ribose 1-diphosphate (R01049, EC 2.7.6.1). Catalysed by ribose-phosphate pyrophosphokinase: prs (NPX36_03360), NPX36_03540.
D-Fructose 1,6-bisphosphate => D-Fructose 6-phosphate. D-Fructose 1,6-bisphosphate + H2O <=> D-Fructose 6-phosphate + Orthophosphate (R00762, EC 3.1.3.11). Catalysed by fructose-1,6-bisphosphatase I: fbp (NPX36_03960).
alpha-D-Glucose 6-phosphate <=> beta-D-Fructose 6-phosphate (R02740, EC 5.3.1.9). Catalysed by glucose-6-phosphate isomerase: pgi.
alpha-D-Ribose 1-phosphate <=> D-Ribose 5-phosphate (R01057, EC 5.4.2.2). Catalysed by phosphoglucomutase: NPX36_10235.
2-Deoxy-D-ribose 5-phosphate <=> D-Glyceraldehyde 3-phosphate. 2-Deoxy-D-ribose 5-phosphate <=> D-Glyceraldehyde 3-phosphate + Acetaldehyde (R01066, EC 4.1.2.4). Catalysed by deoxyribose-phosphate aldolase: deoC (NPX36_01345).

Modules complete in this genome:
PRPP biosynthesis, ribose-5P => PRPP (M00005)
Pentose phosphate pathway, non-oxidative phase, fructose-6P => ribose-5P (M00007)
